Ascorbate and aldarate metabolism - Sphingobacterium faecium
KEGG pathway sfae00053
Organism: Sphingobacterium faecium (Prokaryotes > Bacteria > Bacteroidota > Sphingobacterium)
Genes are placed on KEGG's reference pathway by orthology. The organism may not use every step.
Class: Metabolism > Carbohydrate metabolism

Reactions:
- UDP-glucose => UDP-glucuronate. UDP-glucose + H2O + 2 NAD+ <=> UDP-glucuronate + 2 NADH + 2 H+ (R00286, EC 1.1.1.22). Catalysed by UDPglucose 6-dehydrogenase: MUK51_19260.
- L-Ribulose 5-phosphate <=> D-Xylulose 5-phosphate (R05850, EC 5.1.3.4). Catalysed by L-ribulose-5-phosphate 4-epimerase: MUK51_06440.
- L-Galactose => L-Galactono-1,4-lactone. L-Galactose + NAD+ <=> L-Galactono-1,4-lactone + NADH + H+ (R07675, EC 1.1.1.122). Catalysed by D-threo-aldose 1-dehydrogenase: MUK51_04905.
- D-Glucuronolactone <=> D-Glucarate. D-Glucuronolactone + NAD+ + 2 H2O <=> D-Glucarate + NADH + H+ (R02957, EC 1.2.1.3). Catalysed by aldehyde dehydrogenase (NAD+): MUK51_04855.
- 2,5-Dioxopentanoate <=> 2-Oxoglutarate. 2,5-Dioxopentanoate + NADP+ + H2O <=> 2-Oxoglutarate + NADPH + H+ (R00264, EC 1.2.1.26, 1.2.1.3). Catalysed by aldehyde dehydrogenase (NAD+): MUK51_04855; 2,5-dioxopentanoate dehydrogenase: MUK51_20035.
